Selenocysteinyl-tRNA(Sec) biosynthesis in Haloarcula mannanilytica

Class: Aminoacyl-tRNA biosynthesis. Proteins placed by automatic annotation (unreviewed entries).

Sub-pathway: L-seryl-tRNA(Sec) from L-serine and tRNA(Sec)
Step 1 of 1: serine--tRNA ligase (EC 6.1.1.11). Genes: serS (Harman_15690, A0A4C2EGT8)
  tRNA(Sec) + L-serine + ATP = L-seryl-tRNA(Sec) + AMP + diphosphate + H(+) [RHEA:42580]
  tRNA(Ser) + L-serine + ATP = L-seryl-tRNA(Ser) + AMP + diphosphate + H(+) [RHEA:12292]
